# Cell cycle organisation > DNA replication > elongation > DNA polymerase epsilon complex > non-catalytic component Dpb4

Organism: Dioscorea dumetorum
Source: MapMan bin assignment (PLAZA 5.0)

Genes assigned to this bin (3):
- DDU697G0007
- DDU879G0052
- DDU521G0476

Identifier: 13.2.3.3.3
Parent bin: Cell cycle organisation > DNA replication > elongation > DNA polymerase epsilon complex
